Cell cycle organisation > mitosis and meiosis > metaphase to anaphase transition > Anaphase-Promoting Complex/Cyclosome (APC/C)-dependent ubiquitination > APC/C E3 ubiquitin protein ligase complex > arc lamp subcomplex > component APC8
Asparagus officinalis, MapMan bin assignment (PLAZA 5.0)

Identifier: 13.3.3.1.1.2.4
Parent bin: Cell cycle organisation > mitosis and meiosis > metaphase to anaphase transition > Anaphase-Promoting Complex/Cyclosome (APC/C)-dependent ubiquitination > APC/C E3 ubiquitin protein ligase complex > arc lamp subcomplex

Genes assigned to this bin (1):
- evm.TU.AsparagusV1_01.1696.V1.1
